XMP biosynthesis via salvage pathway in Natranaerobius trueperi

Class: Purine metabolism. Proteins placed by automatic annotation (unreviewed entries).

Sub-pathway: XMP from xanthine
Step 1 of 1: xanthine phosphoribosyltransferase (EC 2.4.2.22). Genes: xpt (CDO51_03900, A0A226BZJ9)
  XMP + diphosphate = xanthine + 5-phospho-alpha-D-ribose 1-diphosphate [RHEA:10800]
